# Sulfur relay system - Carnobacterium maltaromaticum
KEGG pathway cml04122
Organism: Carnobacterium maltaromaticum (Prokaryotes > Bacteria > Bacilli > Carnobacterium)
Projected from a reference pathway through KEGG orthologs, so not all of it need apply to this organism.
Class: Genetic Information Processing > Folding, sorting and degradation

Ubiquitin and ubiquitin-like proteins (Ubls) are signalling messengers that control many cellular functions, such as cell proliferation, apoptosis, and DNA repair. It is suggested that Ub-protein modification evolved from prokaryotic sulfurtransfer systems. Molybdenum cofactor (Moco) and thiamin are sulfur-containing cofactors whose biosynthesis includes a key sulfur transfer step that uses unique sulfur carrier proteins, MoaD and ThiS. Ubiquitin, MoaD, and ThiS are all structurally related proteins whose C-termini are activated through adenylation by homologous E1-like enzymes. s2T biosynthesis may share similar chemistry with Moco and thiamin synthesis. In Saccharomyces cerevisiae, Urm1 and Uba4 function as part of a ubl protein conjugation system, though they have sequence homology to bacterial sulfur-transfer enzymes and the ability to function in sulfur transfer.

Interactions and regulation (reference wiring, genes placed by orthology):
- Key: -> activation, -| inhibition, => induced expression, =| repressed expression, --- binding, -+- dissociation, ..> indirect effect, -/- lost interaction, ... state change.
- csd3/nifS -> thiI

Genes:
- csd3 (BN424_1280): aminotransferase class-V family protein [K04487; EC 2.8.1.7]
- nifS (BN424_1322): aminotransferase class-V family protein [K04487; EC 2.8.1.7]
- trmU (BN424_1324): tRNA (5-methylaminomethyl-2-thiouridylate)-methyltransferase [K00566; EC 2.8.1.13]
- thiI (BN424_1281): thiamine biosynthesis/tRNA modification protein ThiI [K03151; EC 2.8.1.4]
